Oxidative Phosphorylation in Oceanicella actignis CGMCC 1 10808
Subsystem of EMBL GEMs Oceanicella actignis CGMCC 1 10808, a genome-scale metabolic model of Oceanicella actignis CGMCC 1 10808. It holds 19 reactions and 23 genes.
The model file names no subsystems; reactions are grouped by the subsystem or pathway that their identifiers have in BiGG, VMH, KEGG or MetaCyc, so a group may be only a fragment of its pathway.

1. Calcium transport via ABC system, EC 3.6.3.8
   ATP [cytosol] + H2O [cytosol] + Calcium [extracellular space] -> ADP [cytosol] + Calcium [cytosol] + H+ [cytosol] + Phosphate [cytosol]
   Genes: WP_083581518.1

2. Glycerol-3-phosphate dehydrogenase (ubiquinone-8)
   Glycerol 3-phosphate + Ubiquinone-8 -> Dihydroxyacetone phosphate + Ubiquinol-8  (cytosol)
   Genes: WP_072746587.1

3. L-Lactate dehydrogenase (ubiquinone), EC 1.1.2.3
   L-Lactate + Ubiquinone-8 -> Pyruvate + Ubiquinol-8  (cytosol)
   Genes: WP_072748023.1 and WP_072748024.1 and WP_083581495.1

4. NADPH Quinone Reductase (Ubiquinone-8)
   H+ + NADPH + Ubiquinone-8 -> NADP+ + Ubiquinol-8  (cytosol)
   Genes: WP_072745969.1 or WP_072747575.1

5. NAD transhydrogenase, EC 1.6.1.3
   NAD+ + NADPH -> NADH + NADP+  (cytosol)
   Genes: WP_072746830.1 and WP_072746831.1

6. Nitrate reductase (Ubiquinol-8)
   2 H+ [cytosol] + Nitrate [cytosol] + Ubiquinol-8 [cytosol] -> H2O [cytosol] + Nitrite [cytosol] + Ubiquinone-8 [cytosol] + 2 H+ [extracellular space]
   Genes: WP_072746327.1 and WP_072746328.1 and WP_072746329.1 and WP_072746330.1

7. Nitrate reductase (Ubiquinol-8) (periplasm)
   2 H+ [cytosol] + Nitrate [cytosol] + Ubiquinol-8 [cytosol] -> H2O [cytosol] + Nitrite [cytosol] + Ubiquinone-8 [cytosol] + 2 H+ [periplasm]
   Genes: WP_072746327.1 and WP_072746328.1 and WP_072746329.1 and WP_072746330.1

8. QRr
   H+ + NADPH + Ubiquinone -> NADP+ + Ubiquinol  (cytosol)
   Genes: WP_072747499.1

9. Tetrathionate Dehydrogenase Demethylmenaquinol 8 periplasm
   2-Demethylmenaquinol 8 [cytosol] + Tetrathionate [periplasm] -> 2-Demethylmenaquinone 8 [cytosol] + 2 H+ [periplasm] + 2 Thiosulfate [periplasm]

10. NAD(P) transhydrogenase, EC 1.6.1.1
   NADH [cytosol] + NADP+ [cytosol] + 2 H+ [extracellular space] -> 2 H+ [cytosol] + NAD+ [cytosol] + NADPH [cytosol]
   Genes: WP_072746830.1 and WP_072746831.1

11. NAD(P) transhydrogenase (periplasm), EC 1.6.1.1
   NADH [cytosol] + NADP+ [cytosol] + 2 H+ [periplasm] -> 2 H+ [cytosol] + NAD+ [cytosol] + NADPH [cytosol]
   Genes: WP_072746830.1 and WP_072746831.1

12. Thioredoxin reductase (NADPH), EC 1.8.1.9
   H+ + NADPH + Oxidized thioredoxin -> NADP+ + Reduced thioredoxin  (cytosol)
   Genes: WP_072746652.1 or WP_072747296.1 or WP_072747976.1 or (WP_072747296.1 and WP_072747976.1) or (WP_072747976.1 and WP_072748397.1)

13. CYO1a
   2 H+ [cytosol] + 2 Ferricytochrome c [cytosol] + Ubiquinol [cytosol] -> 2 H+ [extracellular space] + 2 Ferrocytochrome c C42H53FeN8O6S2 [cytosol] + Ubiquinone [cytosol]

14. CYO1b
   0.5 O2 + 2 Ferrocytochrome c C42H53FeN8O6S2 -> H2O + 2 Ferricytochrome c  (cytosol)
   Genes: WP_072747676.1 and WP_072747677.1 and WP_072747904.1 and WP_083581396.1

15. L-Lactate dehydrogenase (menaquinone), EC 1.1.2.3
   L-Lactate + Menaquinone 8 -> Menaquinol 8 + Pyruvate  (cytosol)
   Genes: WP_072748023.1 and WP_072748024.1 and WP_083581495.1

16. Nitrate reductase (Menaquinol-8)
   2 H+ [cytosol] + Menaquinol 8 [cytosol] + Nitrate [cytosol] -> H2O [cytosol] + Menaquinone 8 [cytosol] + Nitrite [cytosol] + 2 H+ [extracellular space]
   Genes: WP_072746327.1 and WP_072746328.1 and WP_072746329.1 and WP_072746330.1

17. NADH dehydrogenase (menaquinone-8 & 0 protons)
   H+ + Menaquinone 8 + NADH -> Menaquinol 8 + NAD+  (cytosol)
   Genes: WP_072748525.1

18. Nitrate reductase (Menaquinol-8) (periplasm)
   2 H+ [cytosol] + Menaquinol 8 [cytosol] + Nitrate [cytosol] -> H2O [cytosol] + Menaquinone 8 [cytosol] + Nitrite [cytosol] + 2 H+ [periplasm]
   Genes: WP_072746327.1 and WP_072746328.1 and WP_072746329.1 and WP_072746330.1

19. NADPH Quinone Reductase (Menaquinone-8)
   H+ + Menaquinone 8 + NADPH -> Menaquinol 8 + NADP+  (cytosol)
   Genes: WP_072748525.1